L-isoleucine biosynthesis in Amycolatopsis umgeniensis

Class: Amino-acid biosynthesis. Proteins placed by automatic annotation (unreviewed entries).

Sub-pathway: 2-oxobutanoate from L-threonine
Step 1 of 1: threonine ammonia-lyase (EC 4.3.1.19). Genes: ilvA (HDA45_002266, A0A841ATM1)
  L-threonine = 2-oxobutanoate + NH4(+) [RHEA:22108]

Sub-pathway: 2-oxobutanoate from pyruvate
Step 1 of 3: (R)-citramalate synthase (EC 2.3.3.21). Genes: HDA45_002207 (A0A841AZY9)
  pyruvate + acetyl-CoA + H2O = (3R)-citramalate + CoA + H(+) [RHEA:19045]

Sub-pathway: L-isoleucine from 2-oxobutanoate
Step 1 of 4: acetolactate synthase (EC 2.2.1.6). Genes: HDA45_002218 (A0A841AZT0), HDA45_002219 (A0A841B0I7)
  2 pyruvate + H(+) = (2S)-2-acetolactate + CO2 [RHEA:25249]
Step 2 of 4: ketol-acid reductoisomerase (NADP(+)) (EC 1.1.1.86); ketol-acid reductoisomerase [NAD(P)(+)] (EC 1.1.1.383). Genes: ilvC (HDA45_002217, A0A841AZZ9)
  (2R)-2,3-dihydroxy-3-methylbutanoate + NADP(+) = (2S)-2-acetolactate + NADPH + H(+) [RHEA:22068]
  (2R,3R)-2,3-dihydroxy-3-methylpentanoate + NADP(+) = (S)-2-ethyl-2-hydroxy-3-oxobutanoate + NADPH + H(+) [RHEA:13493]
Step 3 of 4: dihydroxy-acid dehydratase (EC 4.2.1.9). Genes: ilvD (HDA45_007884, A0A841BEL9)
  (2R)-2,3-dihydroxy-3-methylbutanoate = 3-methyl-2-oxobutanoate + H2O [RHEA:24809]
  (2R,3R)-2,3-dihydroxy-3-methylpentanoate = (S)-3-methyl-2-oxopentanoate + H2O [RHEA:27694]
Step 3 of 4: dihydroxy-acid dehydratase (EC 4.2.1.9). Genes: ilvD (HDA45_002221, A0A841B0X9)
  (2R,3R)-2,3-dihydroxy-3-methylpentanoate = (S)-3-methyl-2-oxopentanoate + H2O [RHEA:27694]
  (2R)-2,3-dihydroxy-3-methylbutanoate = 3-methyl-2-oxobutanoate + H2O [RHEA:24809]
Step 4 of 4: branched-chain-amino-acid transaminase (EC 2.6.1.42). Genes: HDA45_001698 (A0A841AY94)
  L-valine + 2-oxoglutarate = 3-methyl-2-oxobutanoate + L-glutamate [RHEA:24813]
  L-isoleucine + 2-oxoglutarate = (S)-3-methyl-2-oxopentanoate + L-glutamate [RHEA:24801]
  L-leucine + 2-oxoglutarate = 4-methyl-2-oxopentanoate + L-glutamate [RHEA:18321]
